Lipid metabolism > lipid degradation > triacylglycerol lipase activities > diacyl-/triacylglycerol lipase activities > lipase (Patatin/SDP)
Lotus japonicus, MapMan bin assignment (PLAZA 5.0)

Identifier: 5.7.1.2.1
Parent bin: Lipid metabolism > lipid degradation > triacylglycerol lipase activities > diacyl-/triacylglycerol lipase activities

Genes assigned to this bin (2):
- Lj5g0028185
- Lj1g0015348
